# Ribosome biogenesis in eukaryotes - Hordeum vulgare subsp. vulgare (domesticated barley) (part 1 of 5)
KEGG pathway hvg03008
Organism: Hordeum vulgare subsp. vulgare (domesticated barley) (Eukaryotes > Plants > Monocots > Grass family)
Projected from a reference pathway through KEGG orthologs, so not all of it need apply to this organism.
Class: Genetic Information Processing > Translation

[Genes]
  123448377: ribonuclease P/MRP protein subunit POP1 [K01164; EC 3.1.26.5]
  123400622: small subunit 18S ribosomal RNA [K01979]
  123400623: small subunit 18S ribosomal RNA [K01979]
  123400625: small subunit 18S ribosomal RNA [K01979]
  123400626: small subunit 18S ribosomal RNA [K01979]
  123400627: small subunit 18S ribosomal RNA [K01979]
  123400628: small subunit 18S ribosomal RNA [K01979]
  123400629: small subunit 18S ribosomal RNA [K01979]
  123400630: small subunit 18S ribosomal RNA [K01979]
  123400631: small subunit 18S ribosomal RNA [K01979]
  123400632: small subunit 18S ribosomal RNA [K01979]
  123400633: small subunit 18S ribosomal RNA [K01979]
  123400634: small subunit 18S ribosomal RNA [K01979]
  123400635: small subunit 18S ribosomal RNA [K01979]
  123400636: small subunit 18S ribosomal RNA [K01979]
  123400637: small subunit 18S ribosomal RNA [K01979]
  123400638: small subunit 18S ribosomal RNA [K01979]
  123400639: small subunit 18S ribosomal RNA [K01979]
  123400641: small subunit 18S ribosomal RNA [K01979]
  123400642: small subunit 18S ribosomal RNA [K01979]
  123400643: small subunit 18S ribosomal RNA [K01979]
  123400644: small subunit 18S ribosomal RNA [K01979]
  123400645: small subunit 18S ribosomal RNA [K01979]
  123400647: small subunit 18S ribosomal RNA [K01979]
  123400648: small subunit 18S ribosomal RNA [K01979]
  123400649: small subunit 18S ribosomal RNA [K01979]
  123400650: small subunit 18S ribosomal RNA [K01979]
  123400651: small subunit 18S ribosomal RNA [K01979]
  123400652: small subunit 18S ribosomal RNA [K01979]
  123400653: small subunit 18S ribosomal RNA [K01979]
  123400654: small subunit 18S ribosomal RNA [K01979]
  123400655: small subunit 18S ribosomal RNA [K01979]
  123400657: small subunit 18S ribosomal RNA [K01979]
  123400658: small subunit 18S ribosomal RNA [K01979]
  123400659: small subunit 18S ribosomal RNA [K01979]
  123400660: small subunit 18S ribosomal RNA [K01979]
  123400661: small subunit 18S ribosomal RNA [K01979]
  123400662: small subunit 18S ribosomal RNA [K01979]
  123400663: small subunit 18S ribosomal RNA [K01979]
  123400664: small subunit 18S ribosomal RNA [K01979]
  123400665: small subunit 18S ribosomal RNA [K01979]
  123400666: small subunit 18S ribosomal RNA [K01979]
  123400667: small subunit 18S ribosomal RNA [K01979]
  123400668: small subunit 18S ribosomal RNA [K01979]
  123400669: small subunit 18S ribosomal RNA [K01979]
  123400670: small subunit 18S ribosomal RNA [K01979]
  123400671: small subunit 18S ribosomal RNA [K01979]
  123400673: small subunit 18S ribosomal RNA [K01979]
  123400674: small subunit 18S ribosomal RNA [K01979]
  123400675: small subunit 18S ribosomal RNA [K01979]
  123400676: small subunit 18S ribosomal RNA [K01979]
  123400677: small subunit 18S ribosomal RNA [K01979]
  123400678: small subunit 18S ribosomal RNA [K01979]
  123400679: small subunit 18S ribosomal RNA [K01979]
  123400680: small subunit 18S ribosomal RNA [K01979]
  123400681: small subunit 18S ribosomal RNA [K01979]
  123400682: small subunit 18S ribosomal RNA [K01979]
  123400683: small subunit 18S ribosomal RNA [K01979]
  123400684: small subunit 18S ribosomal RNA [K01979]
  123400685: small subunit 18S ribosomal RNA [K01979]
  123400686: small subunit 18S ribosomal RNA [K01979]
  123400687: small subunit 18S ribosomal RNA [K01979]
  123400689: small subunit 18S ribosomal RNA [K01979]
  123400690: small subunit 18S ribosomal RNA [K01979]
  123400691: small subunit 18S ribosomal RNA [K01979]
  123400692: small subunit 18S ribosomal RNA [K01979]
  123400693: small subunit 18S ribosomal RNA [K01979]
  123400694: small subunit 18S ribosomal RNA [K01979]
  123400695: small subunit 18S ribosomal RNA [K01979]
  123400696: small subunit 18S ribosomal RNA [K01979]
  123400697: small subunit 18S ribosomal RNA [K01979]
  123400698: small subunit 18S ribosomal RNA [K01979]
  123400699: small subunit 18S ribosomal RNA [K01979]
  123400700: small subunit 18S ribosomal RNA [K01979]
  123400701: small subunit 18S ribosomal RNA [K01979]
  123400702: small subunit 18S ribosomal RNA [K01979]
  123400703: small subunit 18S ribosomal RNA [K01979]
  123400705: small subunit 18S ribosomal RNA [K01979]
  123400706: small subunit 18S ribosomal RNA [K01979]
  123400707: small subunit 18S ribosomal RNA [K01979]
  123400708: small subunit 18S ribosomal RNA [K01979]
  123400709: small subunit 18S ribosomal RNA [K01979]
  123400710: small subunit 18S ribosomal RNA [K01979]
  123400711: small subunit 18S ribosomal RNA [K01979]
  123400712: small subunit 18S ribosomal RNA [K01979]
  123400713: small subunit 18S ribosomal RNA [K01979]
  123400714: small subunit 18S ribosomal RNA [K01979]
  123400715: small subunit 18S ribosomal RNA [K01979]
  123400716: small subunit 18S ribosomal RNA [K01979]
  123400717: small subunit 18S ribosomal RNA [K01979]
  123400718: small subunit 18S ribosomal RNA [K01979]
  123400719: small subunit 18S ribosomal RNA [K01979]
  123400721: small subunit 18S ribosomal RNA [K01979]
  123400722: small subunit 18S ribosomal RNA [K01979]
  123400723: small subunit 18S ribosomal RNA [K01979]
  123400724: small subunit 18S ribosomal RNA [K01979]
  123400725: small subunit 18S ribosomal RNA [K01979]
  123400726: small subunit 18S ribosomal RNA [K01979]
  123400727: small subunit 18S ribosomal RNA [K01979]
  123400728: small subunit 18S ribosomal RNA [K01979]
  123400729: small subunit 18S ribosomal RNA [K01979]
  123400730: small subunit 18S ribosomal RNA [K01979]
  123400731: small subunit 18S ribosomal RNA [K01979]
  123400732: small subunit 18S ribosomal RNA [K01979]
  123400733: small subunit 18S ribosomal RNA [K01979]
  123400734: small subunit 18S ribosomal RNA [K01979]
  123400735: small subunit 18S ribosomal RNA [K01979]
  123400737: small subunit 18S ribosomal RNA [K01979]
  123400738: small subunit 18S ribosomal RNA [K01979]
  123400739: small subunit 18S ribosomal RNA [K01979]
  123400740: small subunit 18S ribosomal RNA [K01979]
  123406711: small subunit 18S ribosomal RNA [K01979]
  123406712: small subunit 18S ribosomal RNA [K01979]
  123406713: small subunit 18S ribosomal RNA [K01979]
  123406714: small subunit 18S ribosomal RNA [K01979]
  123406715: small subunit 18S ribosomal RNA [K01979]
  123406716: small subunit 18S ribosomal RNA [K01979]
  123406717: small subunit 18S ribosomal RNA [K01979]
  123406719: small subunit 18S ribosomal RNA [K01979]
  123406720: small subunit 18S ribosomal RNA [K01979]
  123406721: small subunit 18S ribosomal RNA [K01979]
  123406722: small subunit 18S ribosomal RNA [K01979]
  123406723: small subunit 18S ribosomal RNA [K01979]
  123406724: small subunit 18S ribosomal RNA [K01979]
  123406726: small subunit 18S ribosomal RNA [K01979]
  123406727: small subunit 18S ribosomal RNA [K01979]
  123406728: small subunit 18S ribosomal RNA [K01979]
  123406729: small subunit 18S ribosomal RNA [K01979]
  123406731: small subunit 18S ribosomal RNA [K01979]
  123406732: small subunit 18S ribosomal RNA [K01979]
  123406733: small subunit 18S ribosomal RNA [K01979]
  123406734: small subunit 18S ribosomal RNA [K01979]
  123406735: small subunit 18S ribosomal RNA [K01979]
  123406737: small subunit 18S ribosomal RNA [K01979]
  123406738: small subunit 18S ribosomal RNA [K01979]
  123406739: small subunit 18S ribosomal RNA [K01979]
  123406740: small subunit 18S ribosomal RNA [K01979]
  123406741: small subunit 18S ribosomal RNA [K01979]
  123406743: small subunit 18S ribosomal RNA [K01979]
  123406744: small subunit 18S ribosomal RNA [K01979]
  123406745: small subunit 18S ribosomal RNA [K01979]
  123406746: small subunit 18S ribosomal RNA [K01979]
  123406747: small subunit 18S ribosomal RNA [K01979]
  123406748: small subunit 18S ribosomal RNA [K01979]
  123406749: small subunit 18S ribosomal RNA [K01979]
  123406750: small subunit 18S ribosomal RNA [K01979]
  123406751: small subunit 18S ribosomal RNA [K01979]
  123406752: small subunit 18S ribosomal RNA [K01979]
  123406754: small subunit 18S ribosomal RNA [K01979]
  123406755: small subunit 18S ribosomal RNA [K01979]
  123406756: small subunit 18S ribosomal RNA [K01979]
  123406757: small subunit 18S ribosomal RNA [K01979]
  123406758: small subunit 18S ribosomal RNA [K01979]
  123406759: small subunit 18S ribosomal RNA [K01979]
  123406760: small subunit 18S ribosomal RNA [K01979]
  123406761: small subunit 18S ribosomal RNA [K01979]
  123406762: small subunit 18S ribosomal RNA [K01979]
  123406763: small subunit 18S ribosomal RNA [K01979]
  123406765: small subunit 18S ribosomal RNA [K01979]
  123406766: small subunit 18S ribosomal RNA [K01979]
  123406767: small subunit 18S ribosomal RNA [K01979]
  123406768: small subunit 18S ribosomal RNA [K01979]
  123406769: small subunit 18S ribosomal RNA [K01979]
  123414561: small subunit 18S ribosomal RNA [K01979]
  123414563: small subunit 18S ribosomal RNA [K01979]
  123414564: small subunit 18S ribosomal RNA [K01979]
  123414565: small subunit 18S ribosomal RNA [K01979]
  123414567: small subunit 18S ribosomal RNA [K01979]
  123414568: small subunit 18S ribosomal RNA [K01979]
  123414569: small subunit 18S ribosomal RNA [K01979]
  123414570: small subunit 18S ribosomal RNA [K01979]
  123414571: small subunit 18S ribosomal RNA [K01979]
  123414572: small subunit 18S ribosomal RNA [K01979]
  123417097: small subunit 18S ribosomal RNA [K01979]
  123417098: small subunit 18S ribosomal RNA [K01979]
  123417099: small subunit 18S ribosomal RNA [K01979]
  123417100: small subunit 18S ribosomal RNA [K01979]
  123417101: small subunit 18S ribosomal RNA [K01979]
  123417103: small subunit 18S ribosomal RNA [K01979]
  123417104: small subunit 18S ribosomal RNA [K01979]
  123417105: small subunit 18S ribosomal RNA [K01979]
  123417106: small subunit 18S ribosomal RNA [K01979]
  123417107: small subunit 18S ribosomal RNA [K01979]
  123417108: small subunit 18S ribosomal RNA [K01979]
  123417109: small subunit 18S ribosomal RNA [K01979]
  123417110: small subunit 18S ribosomal RNA [K01979]
  123417111: small subunit 18S ribosomal RNA [K01979]
  123417112: small subunit 18S ribosomal RNA [K01979]
  123417114: small subunit 18S ribosomal RNA [K01979]
  123417115: small subunit 18S ribosomal RNA [K01979]
  123417116: small subunit 18S ribosomal RNA [K01979]
  123417117: small subunit 18S ribosomal RNA [K01979]
  123417190: small subunit 18S ribosomal RNA [K01979]
  123417191: small subunit 18S ribosomal RNA [K01979]
  123417192: small subunit 18S ribosomal RNA [K01979]
  123417193: small subunit 18S ribosomal RNA [K01979]
  123417194: small subunit 18S ribosomal RNA [K01979]
  123417195: small subunit 18S ribosomal RNA [K01979]
  123417196: small subunit 18S ribosomal RNA [K01979]
  123417197: small subunit 18S ribosomal RNA [K01979]
  123417198: small subunit 18S ribosomal RNA [K01979]
  123417199: small subunit 18S ribosomal RNA [K01979]
  123417201: small subunit 18S ribosomal RNA [K01979]
  123417202: small subunit 18S ribosomal RNA [K01979]
  123417203: small subunit 18S ribosomal RNA [K01979]
  123417204: small subunit 18S ribosomal RNA [K01979]
  123417205: small subunit 18S ribosomal RNA [K01979]
  123417207: small subunit 18S ribosomal RNA [K01979]
  123417208: small subunit 18S ribosomal RNA [K01979]
  123417209: small subunit 18S ribosomal RNA [K01979]
  123417210: small subunit 18S ribosomal RNA [K01979]
  123417212: small subunit 18S ribosomal RNA [K01979]
  123417214: small subunit 18S ribosomal RNA [K01979]
  123417215: small subunit 18S ribosomal RNA [K01979]
  123417216: small subunit 18S ribosomal RNA [K01979]
  123417217: small subunit 18S ribosomal RNA [K01979]
  123417218: small subunit 18S ribosomal RNA [K01979]
  123417219: small subunit 18S ribosomal RNA [K01979]
  123417220: small subunit 18S ribosomal RNA [K01979]
  123417221: small subunit 18S ribosomal RNA [K01979]
  123417222: small subunit 18S ribosomal RNA [K01979]
  123417223: small subunit 18S ribosomal RNA [K01979]
  123417225: small subunit 18S ribosomal RNA [K01979]
  123417226: small subunit 18S ribosomal RNA [K01979]
  123417228: small subunit 18S ribosomal RNA [K01979]
  123417229: small subunit 18S ribosomal RNA [K01979]
  123417230: small subunit 18S ribosomal RNA [K01979]
  123417231: small subunit 18S ribosomal RNA [K01979]
  123417232: small subunit 18S ribosomal RNA [K01979]
  123417233: small subunit 18S ribosomal RNA [K01979]
  123417234: small subunit 18S ribosomal RNA [K01979]
  123417235: small subunit 18S ribosomal RNA [K01979]
  123417237: small subunit 18S ribosomal RNA [K01979]
  123417238: small subunit 18S ribosomal RNA [K01979]
  123417239: small subunit 18S ribosomal RNA [K01979]
  123417240: small subunit 18S ribosomal RNA [K01979]
  123417241: small subunit 18S ribosomal RNA [K01979]
  123417242: small subunit 18S ribosomal RNA [K01979]
  123417245: small subunit 18S ribosomal RNA [K01979]
  123417246: small subunit 18S ribosomal RNA [K01979]
  123417247: small subunit 18S ribosomal RNA [K01979]
  123417248: small subunit 18S ribosomal RNA [K01979]
  123417250: small subunit 18S ribosomal RNA [K01979]
  123417251: small subunit 18S ribosomal RNA [K01979]
  123417252: small subunit 18S ribosomal RNA [K01979]
  123417339: small subunit 18S ribosomal RNA [K01979]
  123417342: small subunit 18S ribosomal RNA [K01979]
  123417343: small subunit 18S ribosomal RNA [K01979]
  123417344: small subunit 18S ribosomal RNA [K01979]
  123417345: small subunit 18S ribosomal RNA [K01979]
  123417346: small subunit 18S ribosomal RNA [K01979]
  123417787: small subunit 18S ribosomal RNA [K01979]
  123417788: small subunit 18S ribosomal RNA [K01979]
  123417789: small subunit 18S ribosomal RNA [K01979]
  123417790: small subunit 18S ribosomal RNA [K01979]
  123417791: small subunit 18S ribosomal RNA [K01979]
  123417793: small subunit 18S ribosomal RNA [K01979]
  123417795: small subunit 18S ribosomal RNA [K01979]
  123417796: small subunit 18S ribosomal RNA [K01979]
  123417797: small subunit 18S ribosomal RNA [K01979]
  123417798: small subunit 18S ribosomal RNA [K01979]
  123417799: small subunit 18S ribosomal RNA [K01979]
  123417800: small subunit 18S ribosomal RNA [K01979]
  123417801: small subunit 18S ribosomal RNA [K01979]
  123417802: small subunit 18S ribosomal RNA [K01979]
  123417803: small subunit 18S ribosomal RNA [K01979]
  123417805: small subunit 18S ribosomal RNA [K01979]
  123417806: small subunit 18S ribosomal RNA [K01979]
  123417807: small subunit 18S ribosomal RNA [K01979]
  123417877: small subunit 18S ribosomal RNA [K01979]
  123417879: small subunit 18S ribosomal RNA [K01979]
  123417880: small subunit 18S ribosomal RNA [K01979]
  123417881: small subunit 18S ribosomal RNA [K01979]
  123417882: small subunit 18S ribosomal RNA [K01979]
  123417883: small subunit 18S ribosomal RNA [K01979]
  123417884: small subunit 18S ribosomal RNA [K01979]
  123417885: small subunit 18S ribosomal RNA [K01979]
  123417886: small subunit 18S ribosomal RNA [K01979]
  123417887: small subunit 18S ribosomal RNA [K01979]
  123417888: small subunit 18S ribosomal RNA [K01979]
  123417890: small subunit 18S ribosomal RNA [K01979]
  123417892: small subunit 18S ribosomal RNA [K01979]
  123417893: small subunit 18S ribosomal RNA [K01979]
  123417894: small subunit 18S ribosomal RNA [K01979]
  123417895: small subunit 18S ribosomal RNA [K01979]
  123417902: small subunit 18S ribosomal RNA [K01979]
  123417903: small subunit 18S ribosomal RNA [K01979]
  123417905: small subunit 18S ribosomal RNA [K01979]
  123417906: small subunit 18S ribosomal RNA [K01979]
  123417907: small subunit 18S ribosomal RNA [K01979]
  123417909: small subunit 18S ribosomal RNA [K01979]
  123417910: small subunit 18S ribosomal RNA [K01979]
  123417911: small subunit 18S ribosomal RNA [K01979]
  123417912: small subunit 18S ribosomal RNA [K01979]
  123417913: small subunit 18S ribosomal RNA [K01979]
  123417914: small subunit 18S ribosomal RNA [K01979]
  123417915: small subunit 18S ribosomal RNA [K01979]
  123417978: small subunit 18S ribosomal RNA [K01979]
  123417980: small subunit 18S ribosomal RNA [K01979]
  123417981: small subunit 18S ribosomal RNA [K01979]
  123417982: small subunit 18S ribosomal RNA [K01979]
  123417984: small subunit 18S ribosomal RNA [K01979]
  123417985: small subunit 18S ribosomal RNA [K01979]
  123417986: small subunit 18S ribosomal RNA [K01979]
  123417987: small subunit 18S ribosomal RNA [K01979]
  123417988: small subunit 18S ribosomal RNA [K01979]
  123417989: small subunit 18S ribosomal RNA [K01979]
  123417990: small subunit 18S ribosomal RNA [K01979]
  123417991: small subunit 18S ribosomal RNA [K01979]
  123417992: small subunit 18S ribosomal RNA [K01979]
  123417993: small subunit 18S ribosomal RNA [K01979]
  123417996: small subunit 18S ribosomal RNA [K01979]
  123417997: small subunit 18S ribosomal RNA [K01979]
  123417998: small subunit 18S ribosomal RNA [K01979]
  123417999: small subunit 18S ribosomal RNA [K01979]
  123418000: small subunit 18S ribosomal RNA [K01979]
  123418002: small subunit 18S ribosomal RNA [K01979]
  123418003: small subunit 18S ribosomal RNA [K01979]
  123418004: small subunit 18S ribosomal RNA [K01979]
  123418005: small subunit 18S ribosomal RNA [K01979]
  123418006: small subunit 18S ribosomal RNA [K01979]
  123418008: small subunit 18S ribosomal RNA [K01979]
  123418009: small subunit 18S ribosomal RNA [K01979]
  123418010: small subunit 18S ribosomal RNA [K01979]
  123418012: small subunit 18S ribosomal RNA [K01979]
  123418013: small subunit 18S ribosomal RNA [K01979]
  123418075: small subunit 18S ribosomal RNA [K01979]
  123418076: small subunit 18S ribosomal RNA [K01979]
  123418077: small subunit 18S ribosomal RNA [K01979]
  123418078: small subunit 18S ribosomal RNA [K01979]
  123418079: small subunit 18S ribosomal RNA [K01979]
  123418082: small subunit 18S ribosomal RNA [K01979]
  123418083: small subunit 18S ribosomal RNA [K01979]
  123418084: small subunit 18S ribosomal RNA [K01979]
  123418085: small subunit 18S ribosomal RNA [K01979]
  123418086: small subunit 18S ribosomal RNA [K01979]
  123418087: small subunit 18S ribosomal RNA [K01979]
  123418088: small subunit 18S ribosomal RNA [K01979]
  123418089: small subunit 18S ribosomal RNA [K01979]
  123418090: small subunit 18S ribosomal RNA [K01979]
  123418091: small subunit 18S ribosomal RNA [K01979]
  123418093: small subunit 18S ribosomal RNA [K01979]
  123418094: small subunit 18S ribosomal RNA [K01979]
  123418095: small subunit 18S ribosomal RNA [K01979]
  123418096: small subunit 18S ribosomal RNA [K01979]
  123418098: small subunit 18S ribosomal RNA [K01979]
  123418100: small subunit 18S ribosomal RNA [K01979]
  123418101: small subunit 18S ribosomal RNA [K01979]
  123418153: small subunit 18S ribosomal RNA [K01979]
  123418154: small subunit 18S ribosomal RNA [K01979]
  123418155: small subunit 18S ribosomal RNA [K01979]
  123418156: small subunit 18S ribosomal RNA [K01979]
  123418157: small subunit 18S ribosomal RNA [K01979]
  123418158: small subunit 18S ribosomal RNA [K01979]
  123418159: small subunit 18S ribosomal RNA [K01979]
  123418161: small subunit 18S ribosomal RNA [K01979]
  123418162: small subunit 18S ribosomal RNA [K01979]
  123418164: small subunit 18S ribosomal RNA [K01979]
  123418165: small subunit 18S ribosomal RNA [K01979]
  123418166: small subunit 18S ribosomal RNA [K01979]
  123418167: small subunit 18S ribosomal RNA [K01979]
  123418168: small subunit 18S ribosomal RNA [K01979]
  123418169: small subunit 18S ribosomal RNA [K01979]
  123418170: small subunit 18S ribosomal RNA [K01979]
  123418171: small subunit 18S ribosomal RNA [K01979]
  123418172: small subunit 18S ribosomal RNA [K01979]
  123418173: small subunit 18S ribosomal RNA [K01979]
  123418175: small subunit 18S ribosomal RNA [K01979]
  123418177: small subunit 18S ribosomal RNA [K01979]
  123418178: small subunit 18S ribosomal RNA [K01979]
  123418179: small subunit 18S ribosomal RNA [K01979]
  123418180: small subunit 18S ribosomal RNA [K01979]
  123418258: small subunit 18S ribosomal RNA [K01979]
  123418259: small subunit 18S ribosomal RNA [K01979]
  123418260: small subunit 18S ribosomal RNA [K01979]
  123418263: small subunit 18S ribosomal RNA [K01979]
  123418264: small subunit 18S ribosomal RNA [K01979]
  123418265: small subunit 18S ribosomal RNA [K01979]
  123418266: small subunit 18S ribosomal RNA [K01979]
  123418267: small subunit 18S ribosomal RNA [K01979]
  123418268: small subunit 18S ribosomal RNA [K01979]
  123418269: small subunit 18S ribosomal RNA [K01979]
  123418270: small subunit 18S ribosomal RNA [K01979]
  123418271: small subunit 18S ribosomal RNA [K01979]
  123418272: small subunit 18S ribosomal RNA [K01979]
  123418274: small subunit 18S ribosomal RNA [K01979]
  123418275: small subunit 18S ribosomal RNA [K01979]
  123418276: small subunit 18S ribosomal RNA [K01979]
  123418278: small subunit 18S ribosomal RNA [K01979]
  123418279: small subunit 18S ribosomal RNA [K01979]
  123418280: small subunit 18S ribosomal RNA [K01979]
  123418281: small subunit 18S ribosomal RNA [K01979]
  123418282: small subunit 18S ribosomal RNA [K01979]
  123418283: small subunit 18S ribosomal RNA [K01979]
  123418362: small subunit 18S ribosomal RNA [K01979]
  123418363: small subunit 18S ribosomal RNA [K01979]
  123418364: small subunit 18S ribosomal RNA [K01979]
  123418365: small subunit 18S ribosomal RNA [K01979]
  123418367: small subunit 18S ribosomal RNA [K01979]
  123418368: small subunit 18S ribosomal RNA [K01979]
  123418369: small subunit 18S ribosomal RNA [K01979]
  123418370: small subunit 18S ribosomal RNA [K01979]
  123418371: small subunit 18S ribosomal RNA [K01979]
  123418372: small subunit 18S ribosomal RNA [K01979]
  123418373: small subunit 18S ribosomal RNA [K01979]
  123418374: small subunit 18S ribosomal RNA [K01979]
  123418375: small subunit 18S ribosomal RNA [K01979]
  123418377: small subunit 18S ribosomal RNA [K01979]
  123418379: small subunit 18S ribosomal RNA [K01979]
  123418380: small subunit 18S ribosomal RNA [K01979]
  123418381: small subunit 18S ribosomal RNA [K01979]
  123418382: small subunit 18S ribosomal RNA [K01979]
  123418383: small subunit 18S ribosomal RNA [K01979]
  123418422: small subunit 18S ribosomal RNA [K01979]
  123418423: small subunit 18S ribosomal RNA [K01979]
  123418425: small subunit 18S ribosomal RNA [K01979]
  123418426: small subunit 18S ribosomal RNA [K01979]
  123418427: small subunit 18S ribosomal RNA [K01979]
  123418429: small subunit 18S ribosomal RNA [K01979]
  123418430: small subunit 18S ribosomal RNA [K01979]
  123418431: small subunit 18S ribosomal RNA [K01979]
  123418432: small subunit 18S ribosomal RNA [K01979]
  123418433: small subunit 18S ribosomal RNA [K01979]
  123418434: small subunit 18S ribosomal RNA [K01979]
  123418435: small subunit 18S ribosomal RNA [K01979]
  123418436: small subunit 18S ribosomal RNA [K01979]
  123418437: small subunit 18S ribosomal RNA [K01979]
  123418438: small subunit 18S ribosomal RNA [K01979]
  123418441: small subunit 18S ribosomal RNA [K01979]
  123418442: small subunit 18S ribosomal RNA [K01979]
  123418443: small subunit 18S ribosomal RNA [K01979]
  123418444: small subunit 18S ribosomal RNA [K01979]
  123418445: small subunit 18S ribosomal RNA [K01979]
  123418487: small subunit 18S ribosomal RNA [K01979]
  123418488: small subunit 18S ribosomal RNA [K01979]
  123418489: small subunit 18S ribosomal RNA [K01979]
  123418490: small subunit 18S ribosomal RNA [K01979]
  123418491: small subunit 18S ribosomal RNA [K01979]
  123418492: small subunit 18S ribosomal RNA [K01979]
  123418493: small subunit 18S ribosomal RNA [K01979]
  123418495: small subunit 18S ribosomal RNA [K01979]
  123418496: small subunit 18S ribosomal RNA [K01979]
  123418497: small subunit 18S ribosomal RNA [K01979]
  123418498: small subunit 18S ribosomal RNA [K01979]
  123418499: small subunit 18S ribosomal RNA [K01979]
  123418501: small subunit 18S ribosomal RNA [K01979]
  123418502: small subunit 18S ribosomal RNA [K01979]
  123418503: small subunit 18S ribosomal RNA [K01979]
  123418504: small subunit 18S ribosomal RNA [K01979]
  123418505: small subunit 18S ribosomal RNA [K01979]
  123418507: small subunit 18S ribosomal RNA [K01979]
  123418575: small subunit 18S ribosomal RNA [K01979]
  123418576: small subunit 18S ribosomal RNA [K01979]
  123418577: small subunit 18S ribosomal RNA [K01979]
  123418578: small subunit 18S ribosomal RNA [K01979]
  123418579: small subunit 18S ribosomal RNA [K01979]
  123418580: small subunit 18S ribosomal RNA [K01979]
  123418581: small subunit 18S ribosomal RNA [K01979]
  123418583: small subunit 18S ribosomal RNA [K01979]
  123418584: small subunit 18S ribosomal RNA [K01979]
  123418585: small subunit 18S ribosomal RNA [K01979]
  123418586: small subunit 18S ribosomal RNA [K01979]
  123418587: small subunit 18S ribosomal RNA [K01979]
  123418588: small subunit 18S ribosomal RNA [K01979]
  123418589: small subunit 18S ribosomal RNA [K01979]
  123418591: small subunit 18S ribosomal RNA [K01979]
  123418592: small subunit 18S ribosomal RNA [K01979]
  123418593: small subunit 18S ribosomal RNA [K01979]
  123418595: small subunit 18S ribosomal RNA [K01979]
  123418640: small subunit 18S ribosomal RNA [K01979]
  123418641: small subunit 18S ribosomal RNA [K01979]
  123418642: small subunit 18S ribosomal RNA [K01979]
  123418643: small subunit 18S ribosomal RNA [K01979]
  123418644: small subunit 18S ribosomal RNA [K01979]
  123418646: small subunit 18S ribosomal RNA [K01979]
  123418647: small subunit 18S ribosomal RNA [K01979]
  123418648: small subunit 18S ribosomal RNA [K01979]
  123418650: small subunit 18S ribosomal RNA [K01979]
  123418651: small subunit 18S ribosomal RNA [K01979]
  123418652: small subunit 18S ribosomal RNA [K01979]
  123418653: small subunit 18S ribosomal RNA [K01979]
  123418654: small subunit 18S ribosomal RNA [K01979]
  123418655: small subunit 18S ribosomal RNA [K01979]
  123418656: small subunit 18S ribosomal RNA [K01979]
  123418657: small subunit 18S ribosomal RNA [K01979]
  123418658: small subunit 18S ribosomal RNA [K01979]
  123418691: small subunit 18S ribosomal RNA [K01979]
  123418692: small subunit 18S ribosomal RNA [K01979]
  123418694: small subunit 18S ribosomal RNA [K01979]
  123418695: small subunit 18S ribosomal RNA [K01979]
  123418696: small subunit 18S ribosomal RNA [K01979]
  123418697: small subunit 18S ribosomal RNA [K01979]
  123418698: small subunit 18S ribosomal RNA [K01979]
  123418699: small subunit 18S ribosomal RNA [K01979]
  123418700: small subunit 18S ribosomal RNA [K01979]
  123418701: small subunit 18S ribosomal RNA [K01979]
  123418703: small subunit 18S ribosomal RNA [K01979]
  123418704: small subunit 18S ribosomal RNA [K01979]
  123418705: small subunit 18S ribosomal RNA [K01979]
  123418706: small subunit 18S ribosomal RNA [K01979]
  123418707: small subunit 18S ribosomal RNA [K01979]
  123418765: small subunit 18S ribosomal RNA [K01979]
  123418766: small subunit 18S ribosomal RNA [K01979]
  123418767: small subunit 18S ribosomal RNA [K01979]
  123418769: small subunit 18S ribosomal RNA [K01979]
  123418770: small subunit 18S ribosomal RNA [K01979]
  123418771: small subunit 18S ribosomal RNA [K01979]
  123418772: small subunit 18S ribosomal RNA [K01979]
  123418773: small subunit 18S ribosomal RNA [K01979]
  123418774: small subunit 18S ribosomal RNA [K01979]
  123418775: small subunit 18S ribosomal RNA [K01979]
  123418777: small subunit 18S ribosomal RNA [K01979]
  123418778: small subunit 18S ribosomal RNA [K01979]
  123418779: small subunit 18S ribosomal RNA [K01979]
  123418780: small subunit 18S ribosomal RNA [K01979]
  123418781: small subunit 18S ribosomal RNA [K01979]
  123418848: small subunit 18S ribosomal RNA [K01979]
  123418849: small subunit 18S ribosomal RNA [K01979]
  123418850: small subunit 18S ribosomal RNA [K01979]
  123418851: small subunit 18S ribosomal RNA [K01979]
  123418854: small subunit 18S ribosomal RNA [K01979]
  123418855: small subunit 18S ribosomal RNA [K01979]
  123418856: small subunit 18S ribosomal RNA [K01979]
  123418857: small subunit 18S ribosomal RNA [K01979]
  123418858: small subunit 18S ribosomal RNA [K01979]
  123418860: small subunit 18S ribosomal RNA [K01979]
  123418861: small subunit 18S ribosomal RNA [K01979]
  123418862: small subunit 18S ribosomal RNA [K01979]
  123418863: small subunit 18S ribosomal RNA [K01979]
  123418864: small subunit 18S ribosomal RNA [K01979]
  123418865: small subunit 18S ribosomal RNA [K01979]
  123418866: small subunit 18S ribosomal RNA [K01979]
  123418934: small subunit 18S ribosomal RNA [K01979]
  123418935: small subunit 18S ribosomal RNA [K01979]
  123418936: small subunit 18S ribosomal RNA [K01979]
  123418937: small subunit 18S ribosomal RNA [K01979]
  123418938: small subunit 18S ribosomal RNA [K01979]
  123418939: small subunit 18S ribosomal RNA [K01979]
  123418940: small subunit 18S ribosomal RNA [K01979]
  123418941: small subunit 18S ribosomal RNA [K01979]
  123418942: small subunit 18S ribosomal RNA [K01979]
  123418944: small subunit 18S ribosomal RNA [K01979]
  123418945: small subunit 18S ribosomal RNA [K01979]
  123418946: small subunit 18S ribosomal RNA [K01979]
  123418948: small subunit 18S ribosomal RNA [K01979]
  123418949: small subunit 18S ribosomal RNA [K01979]
  123418950: small subunit 18S ribosomal RNA [K01979]
  123418951: small subunit 18S ribosomal RNA [K01979]
  123418997: small subunit 18S ribosomal RNA [K01979]
  123418998: small subunit 18S ribosomal RNA [K01979]
  123418999: small subunit 18S ribosomal RNA [K01979]
  123419000: small subunit 18S ribosomal RNA [K01979]
  123419001: small subunit 18S ribosomal RNA [K01979]
  123419002: small subunit 18S ribosomal RNA [K01979]
  123419003: small subunit 18S ribosomal RNA [K01979]
  123419004: small subunit 18S ribosomal RNA [K01979]
  123419006: small subunit 18S ribosomal RNA [K01979]
  123419008: small subunit 18S ribosomal RNA [K01979]
  123419009: small subunit 18S ribosomal RNA [K01979]
  123419010: small subunit 18S ribosomal RNA [K01979]
  123419011: small subunit 18S ribosomal RNA [K01979]
  123419012: small subunit 18S ribosomal RNA [K01979]
  123419013: small subunit 18S ribosomal RNA [K01979]
  123419014: small subunit 18S ribosomal RNA [K01979]
  123419119: small subunit 18S ribosomal RNA [K01979]
  123419120: small subunit 18S ribosomal RNA [K01979]
  123419121: small subunit 18S ribosomal RNA [K01979]
  123419122: small subunit 18S ribosomal RNA [K01979]
  123419124: small subunit 18S ribosomal RNA [K01979]
  123419125: small subunit 18S ribosomal RNA [K01979]
  123419126: small subunit 18S ribosomal RNA [K01979]
  123419127: small subunit 18S ribosomal RNA [K01979]
  123419128: small subunit 18S ribosomal RNA [K01979]
  123419130: small subunit 18S ribosomal RNA [K01979]
  123419131: small subunit 18S ribosomal RNA [K01979]
  123419132: small subunit 18S ribosomal RNA [K01979]
  123419133: small subunit 18S ribosomal RNA [K01979]
  123419134: small subunit 18S ribosomal RNA [K01979]
  123419135: small subunit 18S ribosomal RNA [K01979]
  123419313: small subunit 18S ribosomal RNA [K01979]
  123419315: small subunit 18S ribosomal RNA [K01979]
  123419316: small subunit 18S ribosomal RNA [K01979]
  123419317: small subunit 18S ribosomal RNA [K01979]
  123419318: small subunit 18S ribosomal RNA [K01979]
  123419319: small subunit 18S ribosomal RNA [K01979]
  123419320: small subunit 18S ribosomal RNA [K01979]
  123419321: small subunit 18S ribosomal RNA [K01979]
  123419323: small subunit 18S ribosomal RNA [K01979]
  123419324: small subunit 18S ribosomal RNA [K01979]
  123419325: small subunit 18S ribosomal RNA [K01979]
  123419327: small subunit 18S ribosomal RNA [K01979]
  123419328: small subunit 18S ribosomal RNA [K01979]
  123419329: small subunit 18S ribosomal RNA [K01979]
  123419330: small subunit 18S ribosomal RNA [K01979]
  123419364: small subunit 18S ribosomal RNA [K01979]
  123419365: small subunit 18S ribosomal RNA [K01979]
  123419366: small subunit 18S ribosomal RNA [K01979]
  123419367: small subunit 18S ribosomal RNA [K01979]
  123419368: small subunit 18S ribosomal RNA [K01979]
  123419370: small subunit 18S ribosomal RNA [K01979]
  123419371: small subunit 18S ribosomal RNA [K01979]
  123419372: small subunit 18S ribosomal RNA [K01979]
  123419373: small subunit 18S ribosomal RNA [K01979]
  123419374: small subunit 18S ribosomal RNA [K01979]
  123419376: small subunit 18S ribosomal RNA [K01979]
  123419377: small subunit 18S ribosomal RNA [K01979]
  123419378: small subunit 18S ribosomal RNA [K01979]
  123419379: small subunit 18S ribosomal RNA [K01979]
  123419380: small subunit 18S ribosomal RNA [K01979]
  123419453: small subunit 18S ribosomal RNA [K01979]
  123419455: small subunit 18S ribosomal RNA [K01979]
  123419456: small subunit 18S ribosomal RNA [K01979]
  123419457: small subunit 18S ribosomal RNA [K01979]
  123419459: small subunit 18S ribosomal RNA [K01979]
  123419460: small subunit 18S ribosomal RNA [K01979]
  123419461: small subunit 18S ribosomal RNA [K01979]
  123419462: small subunit 18S ribosomal RNA [K01979]
  123419463: small subunit 18S ribosomal RNA [K01979]
  123419465: small subunit 18S ribosomal RNA [K01979]
  123419466: small subunit 18S ribosomal RNA [K01979]
  123419468: small subunit 18S ribosomal RNA [K01979]
  123419469: small subunit 18S ribosomal RNA [K01979]
  123419470: small subunit 18S ribosomal RNA [K01979]
  123419498: small subunit 18S ribosomal RNA [K01979]
  123419499: small subunit 18S ribosomal RNA [K01979]
  123419501: small subunit 18S ribosomal RNA [K01979]
  123419502: small subunit 18S ribosomal RNA [K01979]
  123419503: small subunit 18S ribosomal RNA [K01979]
  123419504: small subunit 18S ribosomal RNA [K01979]
  123419505: small subunit 18S ribosomal RNA [K01979]
  123419506: small subunit 18S ribosomal RNA [K01979]
  123419508: small subunit 18S ribosomal RNA [K01979]
  123419509: small subunit 18S ribosomal RNA [K01979]
  123419510: small subunit 18S ribosomal RNA [K01979]
  123419511: small subunit 18S ribosomal RNA [K01979]
  123419513: small subunit 18S ribosomal RNA [K01979]
  123419542: small subunit 18S ribosomal RNA [K01979]
  123419544: small subunit 18S ribosomal RNA [K01979]
  123419545: small subunit 18S ribosomal RNA [K01979]
  123419546: small subunit 18S ribosomal RNA [K01979]
  123419547: small subunit 18S ribosomal RNA [K01979]
  123419548: small subunit 18S ribosomal RNA [K01979]
  123419549: small subunit 18S ribosomal RNA [K01979]
  123419551: small subunit 18S ribosomal RNA [K01979]
  123419552: small subunit 18S ribosomal RNA [K01979]
  123419553: small subunit 18S ribosomal RNA [K01979]
  123419554: small subunit 18S ribosomal RNA [K01979]
  123419556: small subunit 18S ribosomal RNA [K01979]
  123419557: small subunit 18S ribosomal RNA [K01979]
  123419648: small subunit 18S ribosomal RNA [K01979]
  123419649: small subunit 18S ribosomal RNA [K01979]
  123419651: small subunit 18S ribosomal RNA [K01979]
  123419653: small subunit 18S ribosomal RNA [K01979]
  123419654: small subunit 18S ribosomal RNA [K01979]
  123419655: small subunit 18S ribosomal RNA [K01979]
  123419656: small subunit 18S ribosomal RNA [K01979]
  123419657: small subunit 18S ribosomal RNA [K01979]
  123419658: small subunit 18S ribosomal RNA [K01979]
  123419659: small subunit 18S ribosomal RNA [K01979]
  123419660: small subunit 18S ribosomal RNA [K01979]
  123419661: small subunit 18S ribosomal RNA [K01979]
  123419663: small subunit 18S ribosomal RNA [K01979]
  123419688: small subunit 18S ribosomal RNA [K01979]
  123419689: small subunit 18S ribosomal RNA [K01979]
  123419690: small subunit 18S ribosomal RNA [K01979]
  123419692: small subunit 18S ribosomal RNA [K01979]
  123419693: small subunit 18S ribosomal RNA [K01979]
  123419694: small subunit 18S ribosomal RNA [K01979]
  123419695: small subunit 18S ribosomal RNA [K01979]
  123419696: small subunit 18S ribosomal RNA [K01979]
  123419697: small subunit 18S ribosomal RNA [K01979]
  123419698: small subunit 18S ribosomal RNA [K01979]
  123419700: small subunit 18S ribosomal RNA [K01979]
  123419701: small subunit 18S ribosomal RNA [K01979]
  123419727: small subunit 18S ribosomal RNA [K01979]
  123419728: small subunit 18S ribosomal RNA [K01979]
  123419730: small subunit 18S ribosomal RNA [K01979]
  123419732: small subunit 18S ribosomal RNA [K01979]
  123419733: small subunit 18S ribosomal RNA [K01979]
  123419734: small subunit 18S ribosomal RNA [K01979]
  123419735: small subunit 18S ribosomal RNA [K01979]
  123419736: small subunit 18S ribosomal RNA [K01979]
  123419737: small subunit 18S ribosomal RNA [K01979]
  123419738: small subunit 18S ribosomal RNA [K01979]
  123419739: small subunit 18S ribosomal RNA [K01979]
  123419740: small subunit 18S ribosomal RNA [K01979]
  123419742: small subunit 18S ribosomal RNA [K01979]
  123419793: small subunit 18S ribosomal RNA [K01979]
  123419794: small subunit 18S ribosomal RNA [K01979]
  123419795: small subunit 18S ribosomal RNA [K01979]
  123419797: small subunit 18S ribosomal RNA [K01979]
  123419798: small subunit 18S ribosomal RNA [K01979]
  123419799: small subunit 18S ribosomal RNA [K01979]
  123419800: small subunit 18S ribosomal RNA [K01979]
  123419801: small subunit 18S ribosomal RNA [K01979]
  123419802: small subunit 18S ribosomal RNA [K01979]
  123419803: small subunit 18S ribosomal RNA [K01979]
  123419804: small subunit 18S ribosomal RNA [K01979]
  123419805: small subunit 18S ribosomal RNA [K01979]
  123419837: small subunit 18S ribosomal RNA [K01979]
  123419839: small subunit 18S ribosomal RNA [K01979]
  123419841: small subunit 18S ribosomal RNA [K01979]
